L-valine degradation in Gallaecimonas pentaromativorans

Class: Amino-acid degradation. Proteins placed by automatic annotation (unreviewed entries).

Member: 3-hydroxyisobutyrate dehydrogenase (EC 1.1.1.31). Genes: EDC28_106269 (A0A3N1PAF1)
  3-hydroxy-2-methylpropanoate + NAD(+) = 2-methyl-3-oxopropanoate + NADH + H(+) [RHEA:17681]
